Organism: Homo sapiens

Components:
1. SLC18A2 (Synaptic vesicular amine transporter, UniProt Q05940)
2. CLEC16A (Protein CLEC16A, UniProt Q2KHT3)
3. GK5 (Glycerol kinase 5, UniProt Q6ZS86)
4. STOML1 (Stomatin-like protein 1, UniProt Q9UBI4)

hu.MAP: huMAP3_11933.1
Evidence: machine learning method evidence used in automatic assertion (ECO:0008004)

Complex: Predicted complex CLEC16A-GK5-SLC18A2-STOML1
Complex Portal accession: CPX-25064